One subsystem of 2763654.3 (emmamglass/ProbioticsAndWomensHealth), a genome-scale metabolic model of Luoshenia tenuis: 4 reactions and 9 genes.
The model file names no subsystems; reactions are grouped by the subsystem or pathway that their identifiers have in BiGG, VMH, KEGG or MetaCyc, so a group may be only a fragment of its pathway.
Gene identifiers with a prefix, such as cbe:Cbei_1947, appear to be sequence matches in KEGG and can belong to other species.

reaction | equation | compartment | EC | gene rule | PMID
L-ascorbate 6-phosphate lactonase | L-Ascorbate 6-phosphate + H2O <=> 3-keto-L-gulonate-6-phosphate | cytosol | 3.1.1.- | cbe:Cbei_1947 | -
L-Galactose:Nad+ 1-Oxidoreductase | L-Galactose + NAD <=> L-Galactono-1,4-lactone + NADH + H+ | cytosol | 1.1.1.122, 1.1.1.316 | grc:GI584_02220 or aswu:HUW51_09615 or cohn:KCTCHS21_21120 or palb:EJC50_05875 or sbh:SBI_01306 | -
L-Gulono-1,4-lactone lactonohydrolase | L-Gulonolactone + H2O <=> Gulonate + H+ | cytosol | 3.1.1.17, 3.1.1.25 | tim:GMBLW1_17340 or gmr:GmarT_39380 | -
D-Glucuronolactone:NAD+ oxidoreductase | Glucurone + 2 H2O + NAD <=> D-Glucarate + NADH + 3 H+ | cytosol | 1.2.1.3 | ddh:Desde_0807 | -

Subsystem: Ascorbate and aldarate metabolism